G-protein mediated events

Organism: Xenopus tropicalis
Source: Reactome R-XTR-112040

Inferred computationally, by protein orthology, from the curated human pathway; names of forms and residue numbers follow that pathway's proteins.

Evidence (PubMed): 9218123, 9422713

Parent pathway: Opioid Signalling
Contains the pathways:
- Adenylate cyclase activating pathway
- PLC beta mediated events
- Adenylate cyclase inhibitory pathway

Genes (sub-pathways included) (31): adcy1, adcy4, adcy5, adcy6, adcy7, adcy8, dnajc27, gna11, gna14, gnai1, gnai2, gnai3, gnal, gnaq, gnat1, grk3, mapk1, pde1a, pde1b, pla2g4a, plcb1, plcb2, plcb3, plcb4, prkaca, prkar1a, prkar1b, prkar2a, prkar2b, prkcd, prkcg